Organism: Pseudochrobactrum saccharolyticum. Proteins placed by automatic annotation (unreviewed entries).

Sub-pathway: IMP from hypoxanthine
Step 1 of 1: hypoxanthine phosphoribosyltransferase (EC 2.4.2.8). Genes: HNQ68_001069 (A0A7W8EPP6)
  GMP + diphosphate = guanine + 5-phospho-alpha-D-ribose 1-diphosphate [RHEA:25424]
  IMP + diphosphate = hypoxanthine + 5-phospho-alpha-D-ribose 1-diphosphate [RHEA:17973]

Pathway: IMP biosynthesis via salvage pathway (purine metabolism) in Pseudochrobactrum saccharolyticum.
